(R)-pantothenate biosynthesis in Chlorobium limicola

Class: Cofactor biosynthesis. Proteins placed by automatic annotation (unreviewed entries).

Sub-pathway: (R)-pantoate from 3-methyl-2-oxobutanoate
Step 1 of 2: 3-methyl-2-oxobutanoate hydroxymethyltransferase (EC 2.1.2.11). Genes: panB (ASB62_10100, A0A101J4T9)
  (6R)-5,10-methylene-5,6,7,8-tetrahydrofolate + 3-methyl-2-oxobutanoate + H2O = 2-dehydropantoate + (6S)-5,6,7,8-tetrahydrofolate [RHEA:11824]

Sub-pathway: beta-alanine from L-aspartate
Step 1 of 1: aspartate 1-decarboxylase (EC 4.1.1.11). Genes: panD (ASB62_01395, A0A101JTR3)
  L-aspartate + H(+) = beta-alanine + CO2 [RHEA:19497]

Sub-pathway: (R)-pantothenate from (R)-pantoate and beta-alanine
Step 1 of 1: pantoate--beta-alanine ligase (AMP-forming) (EC 6.3.2.1). Genes: panC (ASB62_08485, A0A117MJI4)
  (R)-pantoate + beta-alanine + ATP = (R)-pantothenate + AMP + diphosphate + H(+) [RHEA:10912]
